# Pinene, camphor and geraniol degradation - Octadecabacter arcticus
KEGG pathway oar00907
Organism: Octadecabacter arcticus (Prokaryotes > Bacteria > Alphaproteobacteria > Octadecabacter)
Derived from the reference map by orthology, which does not show that the pathway is active here.
Class: Metabolism > Metabolism of terpenoids and polyketides

[Reactions]
3-Hydroxy-3-(4-methylpent-3-en-1-yl)glutaryl-CoA => 7-Methyl-3-oxo-6-octenoyl-CoA. 3-Hydroxy-3-(4-methylpent-3-en-1-yl)glutaryl-CoA <=> 7-Methyl-3-oxo-6-octenoyl-CoA + Acetate (R08090, EC 4.1.3.4). Catalysed by hydroxymethylglutaryl-CoA lyase: mvaB (OA238_c28770).
(2E)-5-Methylhexa-2,4-dienoyl-CoA => 3-Hydroxy-5-methylhex-4-enoyl-CoA. (2E)-5-Methylhexa-2,4-dienoyl-CoA + H2O <=> 3-Hydroxy-5-methylhex-4-enoyl-CoA (R08093, EC 4.2.1.17). Catalysed by 3-hydroxyacyl-CoA dehydrogenase / enoyl-CoA hydratase / 3-hydroxybutyryl-CoA epimerase: fadJ (OA238_c33070).
3-Hydroxy-5-methylhex-4-enoyl-CoA => 5-Methyl-3-oxo-4-hexenoyl-CoA. 3-Hydroxy-5-methylhex-4-enoyl-CoA + NAD+ <=> 5-Methyl-3-oxo-4-hexenoyl-CoA + NADH + H+ (R08094, EC 1.1.1.35). Catalysed by 3-hydroxyacyl-CoA dehydrogenase / enoyl-CoA hydratase / 3-hydroxybutyryl-CoA epimerase: fadJ.
cis-2-Methyl-5-isopropylhexa-2,5-dienoyl-CoA => 3-Hydroxy-2,6-dimethyl-5-methylene-heptanoyl-CoA. cis-2-Methyl-5-isopropylhexa-2,5-dienoyl-CoA + H2O <=> 3-Hydroxy-2,6-dimethyl-5-methylene-heptanoyl-CoA (R06411, EC 4.2.1.17). Catalysed by 3-hydroxyacyl-CoA dehydrogenase / enoyl-CoA hydratase / 3-hydroxybutyryl-CoA epimerase: fadJ.
trans-2-Methyl-5-isopropylhexa-2,5-dienoyl-CoA => 3-Hydroxy-2,6-dimethyl-5-methylene-heptanoyl-CoA. trans-2-Methyl-5-isopropylhexa-2,5-dienoyl-CoA + H2O <=> 3-Hydroxy-2,6-dimethyl-5-methylene-heptanoyl-CoA (R06412, EC 4.2.1.17). Catalysed by 3-hydroxyacyl-CoA dehydrogenase / enoyl-CoA hydratase / 3-hydroxybutyryl-CoA epimerase: fadJ.
